Organism: Halorubrum lacusprofundi ATCC 49239. Proteins placed by automatic annotation (unreviewed entries).

Sub-pathway: menaquinol from 1,4-dihydroxy-2-naphthoate
Step 1 of 2: 1,4-dihydroxy-2-naphthoate polyprenyltransferase (EC 2.5.1.74). Genes: menA (Hlac_1175, B9LN31)
  an all-trans-polyprenyl diphosphate + 1,4-dihydroxy-2-naphthoate + H(+) = a 2-demethylmenaquinol + CO2 + diphosphate [RHEA:26478]

Not placed at a step:
Member: o-succinylbenzoate synthase (EC 4.2.1.113). Genes: menC (Hlac_1174, B9LN30)
  (1R,6R)-6-hydroxy-2-succinyl-cyclohexa-2,4-diene-1-carboxylate = 2-succinylbenzoate + H2O [RHEA:10196]
Member: 1,4-dihydroxy-2-naphthoyl-CoA synthase (EC 4.1.3.36). Genes: menB (Hlac_2150, B9LR73)
  2-succinylbenzoyl-CoA + H(+) = 1,4-dihydroxy-2-naphthoyl-CoA + H2O [RHEA:26562]

Pathway: menaquinone biosynthesis (quinol/quinone metabolism) in Halorubrum lacusprofundi ATCC 49239.
